Pasteurella multocida USDA-ARS-USMARC-60713
===========================================

Carbohydrate-active enzymes of this genome, by CAZy family (locus or protein name [GenBank protein]).
Taxonomy ID: 747
Lineage: cellular organisms; Bacteria; Pseudomonadati; Pseudomonadota; Gammaproteobacteria; Pasteurellales; Pasteurellaceae; Pasteurella
Glycoside Hydrolases (GH) in 15 proteins; GlycosylTransferases (GT) in 38 proteins; Carbohydrate Esterases (CE) in 2 proteins; Carbohydrate-Binding Modules (CBM) in 5 proteins

GH3 (1): A4214_08510 [AUK39049.1]
GH13 (1): A4214_08855 [AUK39113.1]
GH23 (3): A4214_01210 [AUK39502.1]; A4214_04285 [AUK38279.1]; A4214_08640 [AUK39073.1]
GH32 (1): A4214_09650 [AUK39262.1]
GH33 (2): A4214_05980 [AUK38590.1]; A4214_03640 [AUK38168.1]
GH77 (1): A4214_05365 [AUK38472.1]
GH102 (1): A4214_04055 [AUK38239.1]
GH103 (1): A4214_05215 [AUK38443.1]
GHnc (2): A4214_03225 [AUK38092.1]; A4214_01815 [AUK37836.1]
GT2 (6): A4214_01135 [AUK37715.1]; A4214_06575 [AUK38692.1]; A4214_05205 [AUK38441.1]; A4214_05210 [AUK38442.1]; A4214_02500 [AUK37964.1]; A4214_00440 [AUK37580.1]
GT2+GT2 (1): A4214_06565 [AUK38690.1]
GT2+GT45 (1): A4214_04715 [AUK39520.1]
GT4 (3): A4214_02510 [AUK37966.1]; A4214_03610 [AUK38162.1]; A4214_03590 [AUK38159.1]
GT5 (1): A4214_05385 [AUK38476.1]
GT8 (1): A4214_02505 [AUK37965.1]
GT9 (5): A4214_01115 [AUK39501.1]; A4214_01060 [AUK37701.1]; A4214_09670 [AUK39266.1]; A4214_02480 [AUK37960.1]; A4214_09675 [AUK39267.1]
GT19 (1): A4214_08975 [AUK39136.1]
GT25 (3): A4214_02495 [AUK37963.1]; A4214_02485 [AUK37961.1]; A4214_05195 [AUK38439.1]
GT28 (1): A4214_08125 [AUK38980.1]
GT30 (1): A4214_01130 [AUK37714.1]
GT32 (1): A4214_02585 [AUK37981.1]
GT35 (1): A4214_05390 [AUK38477.1]
GT42 (1): A4214_02350 [AUK37935.1]
GT51 (3): A4214_04275 [AUK38277.1]; A4214_05885 [AUK38572.1]; A4214_04920 [AUK38395.1]
GT52 (1): A4214_05190 [AUK38438.1]
GT80 (1): A4214_07895 [AUK38934.1]
GT107+GT107 (1): A4214_06555 [AUK38688.1]
GT119 (2): A4214_09265 [AUK39188.1]; A4214_08130 [AUK38981.1]
GT121 (1): A4214_09575 (fragment) [AUK39248.1]
GT129 (1): A4214_05200 [AUK38440.1]
CE9 (1): A4214_07090 [AUK38786.1]
CE11 (1): A4214_08095 [AUK38974.1]
CBM48+GH13 (2): A4214_05375 [AUK38474.1]; A4214_05370 [AUK38473.1]
CBM50 (1): A4214_09095 [AUK39158.1]
CBM50+CBM50 (2): A4214_00705 [AUK37632.1]; A4214_07240 [AUK39531.1]